MapMan bin: External stimuli response > gravity > sensing and signalling > signalling protein factor (ARG1)
Species: Davidia involucrata
Database: MapMan bin assignment (PLAZA 5.0)
Identifier: 26.3.1.7
Parent bin: External stimuli response > gravity > sensing and signalling

Genes assigned to this bin (4):
Dinv21055 Dinv24909 Dinv31118 Dinv31616
